XMP biosynthesis via de novo pathway in Alteromonas genovensis

Class: Purine metabolism. Proteins placed by automatic annotation (unreviewed entries).

Sub-pathway: XMP from IMP
Step 1 of 1: IMP dehydrogenase (EC 1.1.1.205). Genes: guaB (GTQ48_02315, A0A6N9TB64)
  IMP + NAD(+) + H2O = XMP + NADH + H(+) [RHEA:11708]
